Amino sugar and nucleotide sugar metabolism - Oikopleura dioica
KEGG pathway odo00520
Organism: Oikopleura dioica
Genes are placed on KEGG's reference pathway by orthology. The organism may not use every step.
Only part of this genome's gene assignments is listed here.
Class: Metabolism > Glycan biosynthesis and metabolism

Reactions
  alpha-D-Glucose 6-phosphate <=> D-Glucose 1-phosphate. D-Glucose 1-phosphate <=> alpha-D-Glucose 6-phosphate (R00959, EC 5.4.2.2). Catalysed by phosphoglucomutase: 145709876.
